One subsystem of AGORA2 Stoquefichus massiliensis AP9, a genome-scale metabolic model of Stoquefichus massiliensis AP9, version 2.01: 22 reactions and 22 genes.

- cellobiose + Water => 2 D-glucose in the cytosol. 1,4-beta-D-Glucan glucohydrolase (EC 3.2.1.21), encoded by g.208018.CDS.3102 or g.208018.CDS.385 or g.208018.CDS.3062 or g.208018.CDS.2372 or g.208018.CDS.679 or g.208018.CDS.483 or g.208018.CDS.222 or g.208018.CDS.1603 or g.208018.CDS.3276. MetaNetX MNXR6106.
- Water + alpha-Methyl-D-glucoside <=> D-glucose + methanol in the cytosol. beta-glucosidase (methyl-alpha-D-glucoside) (EC 3.2.1.21), encoded by g.208018.CDS.385 or g.208018.CDS.3102 or g.208018.CDS.3062 or g.208018.CDS.2372 or g.208018.CDS.679 or g.208018.CDS.222 or g.208018.CDS.483 or g.208018.CDS.1603 or g.208018.CDS.3276. MetaNetX MNXR94312.
- Water + beta-Methylglucoside <=> D-glucose + methanol in the cytosol. beta-glucosidase (EC 3.2.1.21), encoded by g.208018.CDS.3276 or g.208018.CDS.222 or g.208018.CDS.483 or g.208018.CDS.1603 or g.208018.CDS.2372 or g.208018.CDS.679 or g.208018.CDS.3102 or g.208018.CDS.385 or g.208018.CDS.3062. MetaNetX MNXR94313.
- Dextrin + 5 Water => 6 D-glucose in the cytosol. Maltodextrin glucosidase (dextrin) (EC 3.2.1.20), encoded by g.208018.CDS.566. MetaNetX MNXR94314.
- ADP alpha-D-glucoside(2-) => ADP + Glycogen + proton in the cytosol. glycogen synthase (ADPGlc) (EC 2.4.1.21), encoded by g.208018.CDS.1123. MetaNetX MNXR80378.
- Glycogen + hydrogenphosphate => D-Glucose 1-phosphate in the cytosol. glycogen phosphorylase, encoded by g.208018.CDS.3114. MetaNetX MNXR93939.
- 3-Phospho-D-glyceroyl phosphate + D-Glucose 1-phosphate <=> 3-Phospho-D-glycerate + Alpha-D-Glucose 1,6-bisphosphate in the cytosol. 3 phospho D glyceroyl phosphate alpha D glucose 1 phosphate 6 phosphotransferase, encoded by g.208018.CDS.2197 or g.208018.CDS.1864 or g.208018.CDS.2739 or g.208018.CDS.2937. MetaNetX MNXR33785.
- CTP + D-Glucose 1-phosphate + proton <=> CDPglucose + Diphosphate in the cytosol. Glucose-1-phosphate cytidylyltransferase (EC 2.7.7.33), encoded by g.208018.CDS.753. MetaNetX MNXR71287.
- Water + Isomaltose, Brachiose => 2 D-glucose in the cytosol. Isomaltose 6-alpha-D-glucanohydrolase (EC 3.2.1.10), encoded by g.208018.CDS.566. MetaNetX MNXR93734.
- Water + Maltose 6-phosphate => D-Glucose 6-phosphate + D-glucose in the cytosol. maltose-6-phosphate hydrolase (EC 3.2.1.122), encoded by g.208018.CDS.3325. MetaNetX MNXR93691.
- Water + alpha,alpha-Trehalose 6-phosphate => D-Glucose 6-phosphate + D-glucose in the cytosol. trehalose-6-phosphate hydrolase (EC 3.2.1.93), encoded by g.208018.CDS.2440. MetaNetX MNXR93690.
- Maltose + maltotriose => D-glucose + Maltotetraose in the cytosol. Amylomaltase (maltotriose) (EC 2.4.1.25), encoded by g.208018.CDS.739. MetaNetX MNXR94163.
- Maltose + Maltotetraose => D-glucose + maltopentaose in the cytosol. Amylomaltase (maltotetraose) (EC 2.4.1.25), encoded by g.208018.CDS.739. MetaNetX MNXR94164.
- Maltose + maltopentaose => D-glucose + Maltohexaose in the cytosol. Amylomaltase (maltopentaose) (EC 2.4.1.25), encoded by g.208018.CDS.739. MetaNetX MNXR94165.
- Maltose + Maltohexaose => D-glucose + maltoheptaose in the cytosol. Amylomaltase (maltohexaose) (EC 2.4.1.25), encoded by g.208018.CDS.739. MetaNetX MNXR94166.
- Water + maltoheptaose => D-glucose + Maltohexaose in the cytosol. Maltodextrin glucosidase (maltoheptaose) (EC 3.2.1.1), encoded by g.208018.CDS.566. MetaNetX MNXR94230.
- Water + Maltohexaose => D-glucose + maltopentaose in the cytosol. Maltodextrin glucosidase (maltohexaose) (EC 3.2.1.1), encoded by g.208018.CDS.566. MetaNetX MNXR94229.
- Water + maltopentaose => D-glucose + Maltotetraose in the cytosol. Maltodextrin glucosidase (maltopentaose) (EC 3.2.1.1), encoded by g.208018.CDS.566. MetaNetX MNXR93798.
- Water + Maltotetraose => D-glucose + maltotriose in the cytosol. Maltodextrin glucosidase (maltotetraose) (EC 3.2.1.1), encoded by g.208018.CDS.566. MetaNetX MNXR94228.
- Water + maltotriose => D-glucose + Maltose in the cytosol. Maltodextrin Glucosidase (Maltotriose) (EC 3.2.1.20), encoded by g.208018.CDS.566. MetaNetX MNXR101619.
- Water + Maltose => 2 D-glucose in the cytosol. Alpha-Glucosidase (EC 3.2.1.20), encoded by g.208018.CDS.566 or g.208018.CDS.413. KEGG R00028; MetaNetX MNXR101350.
- Acetyl-CoA + Maltose <=> Acetyl-maltose + Coenzyme A in the cytosol. maltose O-acetyltransferase (EC 2.3.1.79), encoded by g.208018.CDS.2207. MetaNetX MNXR3392.

Genes: g.208018.CDS.739, g.208018.CDS.3102, g.208018.CDS.385, g.208018.CDS.3062, g.208018.CDS.2372, g.208018.CDS.679, g.208018.CDS.483, g.208018.CDS.222, g.208018.CDS.1603, g.208018.CDS.3276, g.208018.CDS.566, g.208018.CDS.2197, g.208018.CDS.1864, g.208018.CDS.2739, g.208018.CDS.2937, g.208018.CDS.753, g.208018.CDS.3114, g.208018.CDS.1123, g.208018.CDS.413, g.208018.CDS.3325, g.208018.CDS.2207, g.208018.CDS.2440

Subsystem: Starch and sucrose metabolism